Organism: Carassius auratus. Proteins placed by automatic annotation (unreviewed entries).

Member: tRNA (guanine(46)-N(7))-methyltransferase (EC 2.1.1.33). Genes: mettl1 (A0A6P6MJF7)
  guanosine(46) in tRNA + S-adenosyl-L-methionine = N(7)-methylguanosine(46) in tRNA + S-adenosyl-L-homocysteine [RHEA:42708]
Other members. Genes: wdr4 (A0A6P6Q3L8)

Pathway: N(7)-methylguanine-tRNA biosynthesis (trna modification) in Carassius auratus.
